Organism: Mus musculus (translated from human by orthology)
Evidence: text mining, prediction, high-throughput screens or automatic expansion of pathway diagrams; not curated as such by hand

Text-mined or predicted regulation:
1. Esr1 (Estrogen receptor) regulates transcription of [this gene product] [HTRIdb, PAZAR, DoRothEA confidence D; PMID 18414489]
2. Transcription factors without a cited paper, each regulates transcription of [this gene product]: Batf, Ebf1, Ep300, Mef2a, Nfkb1, Spi1, Tbp [ENCODE-distal]; Cebpa, Ctcf, E2f4, Egr1, Epas1, Ets1, Foxa1, Gata2, Gata3, Hnf4a, Mitf, Prdm14, Sox2, Stat1, Tal1, Tfap2c [PAZAR, DoRothEA confidence D]; Foxm1, Hoxa9, Stat5b [ReMap, DoRothEA confidence D]; Srf [ENCODE-proximal]

Target: Poc1b
Identifier: Q8BHD1
Protein name: POC1 centriolar protein homolog B